# Glycolysis / Gluconeogenesis - Pectobacterium polaris
KEGG pathway ppoa00010
Organism: Pectobacterium polaris (Prokaryotes > Bacteria > Enterobacteria > Pectobacterium)
Genes are placed on KEGG's reference pathway by orthology. The organism may not use every step.
Class: Metabolism > Carbohydrate metabolism

Glycolysis is the process of converting glucose into pyruvate and generating small amounts of ATP (energy) and NADH (reducing power). It is a central pathway that produces important precursor metabolites: six-carbon compounds of glucose-6P and fructose-6P and three-carbon compounds of glycerone-P, glyceraldehyde-3P, glycerate-3P, phosphoenolpyruvate, and pyruvate. Acetyl-CoA, another important precursor metabolite, is produced by oxidative decarboxylation of pyruvate. When the enzyme genes of this pathway are examined in completely sequenced genomes, the reaction steps of three-carbon compounds from glycerone-P to pyruvate form a conserved core module, which is found in almost all organisms and which sometimes contains operon structures in bacterial genomes. Gluconeogenesis is a synthesis pathway of glucose from noncarbohydrate precursors. It is essentially a reversal of glycolysis with minor variations of alternative paths.

Glycolysis (Embden-Meyerhof pathway), glucose => pyruvate (module M00001, complete in this genome):
1) alpha-D-Glucose => alpha-D-Glucose 6-phosphate. ATP + alpha-D-Glucose <=> ADP + alpha-D-Glucose 6-phosphate (R01786, EC 2.7.1.2). Catalysed by glucokinase: BJK05_01600.
2) alpha-D-Glucose 6-phosphate <=> D-Fructose 6-phosphate (R13199, EC 5.3.1.9). Catalysed by glucose-6-phosphate isomerase: BJK05_13830.
3) D-Fructose 6-phosphate => D-Fructose 1,6-bisphosphate. ATP + D-Fructose 6-phosphate <=> ADP + D-Fructose 1,6-bisphosphate (R00756, EC 2.7.1.11). Catalysed by 6-phosphofructokinase 1: BJK05_04795, BJK05_15485.
4) D-Fructose 1,6-bisphosphate <=> Glycerone phosphate + D-Glyceraldehyde 3-phosphate (R01068, EC 4.1.2.13). Catalysed by fructose-bisphosphate aldolase, class II: BJK05_13480, BJK05_18410, BJK05_18415.
5) Glycerone phosphate <=> D-Glyceraldehyde 3-phosphate. D-Glyceraldehyde 3-phosphate <=> Glycerone phosphate (R01015, EC 5.3.1.1). Catalysed by triosephosphate isomerase (TIM): BJK05_15410.
6) D-Glyceraldehyde 3-phosphate <=> 3-Phospho-D-glyceroyl phosphate. D-Glyceraldehyde 3-phosphate + Orthophosphate + NAD+ <=> 3-Phospho-D-glyceroyl phosphate + NADH + H+ (R01061, EC 1.2.1.12). Catalysed by glyceraldehyde 3-phosphate dehydrogenase (phosphorylating): BJK05_04840.
7) 3-Phospho-D-glyceroyl phosphate <=> 3-Phospho-D-glycerate. ATP + 3-Phospho-D-glycerate <=> ADP + 3-Phospho-D-glyceroyl phosphate (R01512, EC 2.7.2.3). Catalysed by phosphoglycerate kinase: BJK05_13485.
8) 3-Phospho-D-glycerate <=> 2-Phospho-D-glycerate. 2-Phospho-D-glycerate <=> 3-Phospho-D-glycerate (R01518, EC 5.4.2.11). Catalysed by 2,3-bisphosphoglycerate-dependent phosphoglycerate mutase: gpmA (BJK05_01510); 2,3-bisphosphoglycerate-dependent phosphoglycerate mutase: BJK05_13410.
9) 2-Phospho-D-glycerate <=> Phosphoenolpyruvate. 2-Phospho-D-glycerate <=> Phosphoenolpyruvate + H2O (R00658, EC 4.2.1.11). Catalysed by enolase 1/2/3: BJK05_11935.
10) Phosphoenolpyruvate => Pyruvate. ATP + Pyruvate <=> ADP + Phosphoenolpyruvate (R00200, EC 2.7.1.40). Catalysed by pyruvate kinase: BJK05_04200, BJK05_07520.

Gluconeogenesis, oxaloacetate => fructose-6P (module M00003, complete in this genome):
1) Oxaloacetate => Phosphoenolpyruvate. ATP + Oxaloacetate <=> ADP + Phosphoenolpyruvate + CO2 (R00341, EC 4.1.1.49). Catalysed by phosphoenolpyruvate carboxykinase (ATP): BJK05_14495.
2) Phosphoenolpyruvate <=> 2-Phospho-D-glycerate. Reaction R00658 (BJK05_11935), as in step 9 of module M00001.
3) 2-Phospho-D-glycerate <=> 3-Phospho-D-glycerate. Reaction R01518 (gpmA, BJK05_13410), as in step 8 of module M00001.
4) 3-Phospho-D-glycerate <=> 3-Phospho-D-glyceroyl phosphate. Reaction R01512 (BJK05_13485), as in step 7 of module M00001.
5) 3-Phospho-D-glyceroyl phosphate <=> D-Glyceraldehyde 3-phosphate. Reaction R01061 (BJK05_04840), as in step 6 of module M00001.
6) D-Glyceraldehyde 3-phosphate <=> Glycerone phosphate. Reaction R01015 (BJK05_15410), as in step 5 of module M00001.
7) Glycerone phosphate + D-Glyceraldehyde 3-phosphate <=> D-Fructose 1,6-bisphosphate. Reaction R01068 (BJK05_13480, BJK05_18410, BJK05_18415), as in step 4 of module M00001.
8) D-Fructose 1,6-bisphosphate => D-Fructose 6-phosphate. D-Fructose 1,6-bisphosphate + H2O <=> D-Fructose 6-phosphate + Orthophosphate (R00762, EC 3.1.3.11). Catalysed by fructose-1,6-bisphosphatase II: BJK05_15390; fructose-1,6-bisphosphatase I: BJK05_13550.

Pyruvate oxidation, pyruvate => acetyl-CoA (module M00307, complete in this genome):
1) Pyruvate + Thiamin diphosphate => 2-(alpha-Hydroxyethyl)thiamine diphosphate. Pyruvate + Thiamin diphosphate <=> 2-(alpha-Hydroxyethyl)thiamine diphosphate + CO2 (R00014, EC 1.2.4.1). Catalysed by pyruvate dehydrogenase E1 component: BJK05_12865.
2) 2-(alpha-Hydroxyethyl)thiamine diphosphate + Enzyme N6-(lipoyl)lysine <=> [Dihydrolipoyllysine-residue acetyltransferase] S-acetyldihydrolipoyllysine + Thiamin diphosphate (R03270, EC 1.2.4.1). Catalysed by pyruvate dehydrogenase E1 component: BJK05_12865.
3) [Dihydrolipoyllysine-residue acetyltransferase] S-acetyldihydrolipoyllysine <=> Acetyl-CoA + Enzyme N6-(dihydrolipoyl)lysine. Acetyl-CoA + Enzyme N6-(dihydrolipoyl)lysine <=> CoA + [Dihydrolipoyllysine-residue acetyltransferase] S-acetyldihydrolipoyllysine (R02569, EC 2.3.1.12). Catalysed by pyruvate dehydrogenase E2 component (dihydrolipoyllysine-residue acetyltransferase): aceF (BJK05_12860).
- Alternative to steps 1-3: Pyruvate => Acetyl-CoA. Pyruvate + CoA + NAD+ <=> Acetyl-CoA + CO2 + NADH + H+ (R00209, EC 1.2.1.104). Catalysed by pyruvate dehydrogenase E1 component: BJK05_12865; dihydrolipoyl dehydrogenase: BJK05_12855; pyruvate dehydrogenase E2 component (dihydrolipoyllysine-residue acetyltransferase): aceF. Alternatively: 2 Reduced ferredoxin + Acetyl-CoA + CO2 + 2 H+ <=> 2 Oxidized ferredoxin + Pyruvate + CoA (R01196, EC 1.2.7.1). Catalysed by pyruvate-ferredoxin/flavodoxin oxidoreductase: BJK05_08625, BJK05_20550. Alternatively: Pyruvate + CoA + Oxidized flavodoxin <=> Acetyl-CoA + CO2 + Reduced flavodoxin (R10866, EC 1.2.8.1). Catalysed by pyruvate-ferredoxin/flavodoxin oxidoreductase: BJK05_08625, BJK05_20550.
4) Enzyme N6-(dihydrolipoyl)lysine <=> Enzyme N6-(lipoyl)lysine. Enzyme N6-(dihydrolipoyl)lysine + NAD+ <=> Enzyme N6-(lipoyl)lysine + NADH + H+ (R07618, EC 1.8.1.4). Catalysed by dihydrolipoyl dehydrogenase: BJK05_12855.

Further reactions:
- alpha-D-Glucose <=> beta-D-Glucose (R01602, EC 5.1.3.3). Catalysed by aldose 1-epimerase: BJK05_01540.
- beta-D-Glucose => beta-D-Glucose 6-phosphate. ATP + beta-D-Glucose <=> ADP + beta-D-Glucose 6-phosphate (R01600, EC 2.7.1.2). Catalysed by glucokinase: BJK05_01600.
- alpha-D-Glucose 6-phosphate <=> beta-D-Glucose 6-phosphate (R02739, EC 5.1.3.15, 5.3.1.9). Catalysed by glucose-6-phosphate 1-epimerase: BJK05_04835; glucose-6-phosphate isomerase: BJK05_13830.
- alpha-D-Glucose 6-phosphate <=> beta-D-Fructose 6-phosphate (R02740, EC 5.3.1.9). Catalysed by glucose-6-phosphate isomerase: BJK05_13830.
- Pyruvate <=> Phosphoenolpyruvate. ATP + Pyruvate + H2O <=> AMP + Phosphoenolpyruvate + Orthophosphate (R00199, EC 2.7.9.2). Catalysed by pyruvate, water dikinase: BJK05_07595.
- Acetate => Acetyl-CoA. ATP + Acetate + CoA <=> AMP + Diphosphate + Acetyl-CoA (R00235, EC 6.2.1.1). Catalysed by acetyl-CoA synthetase: BJK05_20485.
- Acetaldehyde <=> Acetate. Acetaldehyde + NADP+ + H2O <=> Acetate + NADPH + H+ (R00711, EC 1.2.1.-). Catalysed by aldehyde dehydrogenase: BJK05_17005.
- Ethanol <=> Acetaldehyde. Ethanol + NADP+ <=> Acetaldehyde + NADPH + H+ (R00746, EC 1.1.1.2). Catalysed by alcohol/geraniol dehydrogenase (NADP+): BJK05_10065; alcohol dehydrogenase (NADP+): BJK05_02030, BJK05_13685.
- Ethanol <=> Acetaldehyde. Ethanol + NAD+ <=> Acetaldehyde + NADH + H+ (R00754, EC 1.1.1.1). Catalysed by S-(hydroxymethyl)glutathione dehydrogenase / alcohol dehydrogenase: BJK05_03365; acetaldehyde dehydrogenase / alcohol dehydrogenase: BJK05_04945.
- D-Glucose 1-phosphate => alpha-D-Glucose. D-Glucose 1-phosphate + H2O <=> alpha-D-Glucose + Orthophosphate (R00947, EC 3.1.3.10). Catalysed by glucose-1-phosphatase: BJK05_16670.
- D-Glucose 1-phosphate <=> alpha-D-Glucose 6-phosphate (R00959, EC 5.4.2.2). Catalysed by phosphoglucomutase: BJK05_01265.
- D-Glucose => alpha-D-Glucose 6-phosphate. Protein N(pi)-phospho-L-histidine + D-Glucose <=> Protein histidine + alpha-D-Glucose 6-phosphate (R02738, EC 2.7.1.199). Catalysed by sugar PTS system EIIA component: BJK05_20845; glucose PTS system EIICB or EIICBA component: BJK05_07775; maltose/glucose PTS system EIICB component: BJK05_10255.
- Salicin => Salicin 6-phosphate. Protein N(pi)-phospho-L-histidine + Salicin <=> Protein histidine + Salicin 6-phosphate (R04394, EC 2.7.1.-). Catalysed by beta-glucoside (arbutin/salicin/cellobiose) PTS system EIICB component: BJK05_05710; sugar PTS system EIIA component: BJK05_20845.
- Salicin 6-phosphate => beta-D-Glucose 6-phosphate. Salicin 6-phosphate + H2O <=> Salicyl alcohol + beta-D-Glucose 6-phosphate (R05134, EC 3.2.1.86). Catalysed by 6-phospho-beta-glucosidase: BJK05_01835, BJK05_01950, BJK05_02505, BJK05_05705, BJK05_07505, BJK05_12315, BJK05_15980, BJK05_16110, BJK05_19725, BJK05_20740.
- Arbutin => Arbutin 6-phosphate. Protein N(pi)-phospho-L-histidine + Arbutin <=> Protein histidine + Arbutin 6-phosphate (R05132, EC 2.7.1.-). Catalysed by beta-glucoside (arbutin/salicin/cellobiose) PTS system EIICB component: BJK05_05710; sugar PTS system EIIA component: BJK05_20845.
- Arbutin 6-phosphate => beta-D-Glucose 6-phosphate. Arbutin 6-phosphate + H2O <=> Hydroquinone + beta-D-Glucose 6-phosphate (R05133, EC 3.2.1.86). Catalysed by 6-phospho-beta-glucosidase: BJK05_01835, BJK05_01950, BJK05_02505, BJK05_05705, BJK05_07505, BJK05_12315, BJK05_15980, BJK05_16110, BJK05_19725, BJK05_20740.

Compounds on the reference map, across all species:
Pyruvate; Acetyl-CoA; D-Glucose; Acetate; Oxaloacetate; Thiamin diphosphate; Phosphoenolpyruvate; Acetaldehyde; D-Fructose 6-phosphate; D-Glucose 1-phosphate; Glycerone phosphate; D-Glyceraldehyde 3-phosphate; (S)-Lactate; 3-Phospho-D-glycerate; beta-D-Glucose; 3-Phospho-D-glyceroyl phosphate; alpha-D-Glucose; D-Fructose 1,6-bisphosphate; Ethanol; 2-Phospho-D-glycerate; alpha-D-Glucose 6-phosphate; 2,3-Bisphospho-D-glycerate; beta-D-Glucose 6-phosphate; Salicin; 2-(alpha-Hydroxyethyl)thiamine diphosphate; Arbutin; Arbutin 6-phosphate; Salicin 6-phosphate; Enzyme N6-(lipoyl)lysine; Enzyme N6-(dihydrolipoyl)lysine; [Dihydrolipoyllysine-residue acetyltransferase] S-acetyldihydrolipoyllysine

Modules complete in this genome:
- Glycolysis, core module involving three-carbon compounds (M00002)
- Gluconeogenesis, oxaloacetate => fructose-6P (M00003)
- Glycolysis (Embden-Meyerhof pathway), glucose => pyruvate (M00001)
- Pyruvate oxidation, pyruvate => acetyl-CoA (M00307)

Related pathways:
- Citrate cycle (TCA cycle); Pentose phosphate pathway; Starch and sucrose metabolism; Pyruvate metabolism; Propanoate metabolism; Carbon fixation by Calvin cycle
